Organism: Vibrio anguillarum. Proteins placed by automatic annotation (unreviewed entries).

Other members. Genes: DYL72_11725 (A0A241PCW0), DYL72_11690 (A0A241PCX5)

Pathway: D-tagatose 6-phosphate degradation (carbohydrate metabolism) in Vibrio anguillarum.
